TRNA-queuosine biosynthesis in Amphritea atlantica

Class: tRNA modification. Proteins placed by automatic annotation (unreviewed entries).

Member: preQ1 synthase (EC 1.7.1.13). Genes: queF (SAMN03080615_01962, A0A1H9H6I3)
  7-aminomethyl-7-carbaguanine + 2 NADP(+) = 7-cyano-7-carbaguanine + 2 NADPH + 3 H(+) [RHEA:13409]
Member: tRNA-guanosine(34) preQ1 transglycosylase (EC 2.4.2.29). Genes: tgt (SAMN03080615_03151, A0A1H9JST1)
  7-aminomethyl-7-carbaguanine + guanosine(34) in tRNA = 7-aminomethyl-7-carbaguanosine(34) in tRNA + guanine [RHEA:24104]
Member: S-adenosylmethionine:tRNA ribosyltransferase-isomerase (EC 2.4.99.17). Genes: queA (SAMN03080615_03152, A0A1H9JRQ3)
  7-aminomethyl-7-carbaguanosine(34) in tRNA + S-adenosyl-L-methionine = epoxyqueuosine(34) in tRNA + adenine + L-methionine + 2 H(+) [RHEA:32155]
Member: epoxyqueuosine reductase (EC 1.17.99.6). Genes: queG (SAMN03080615_03749, A0A1H9L230)
  epoxyqueuosine(34) in tRNA + AH2 = queuosine(34) in tRNA + A + H2O [RHEA:32159]
